Pathway: Two-component system - Rapeseed phyllody phytoplasma
KEGG pathway rphy02020
Organism: Rapeseed phyllody phytoplasma (Prokaryotes > Bacteria > Mycoplasmatota > Phytoplasma)
The steps and any description are KEGG's general ones. This genome's genes are matched to them by orthology.
Only part of this genome's gene assignments is listed here.
Class: Environmental Information Processing > Signal transduction

Two-component signal transduction systems enable bacteria to sense, respond, and adapt to changes in their environment or in their intracellular state. Each two-component system consists of a sensor protein-histidine kinase (HK) and a response regulator (RR). In the prototypical two-component pathway, the sensor HK phosphorylates its own conserved His residue in response to a signal(s) in the environment. Subsequently, the phosphoryl group of HK is transferred onto a specific Asp residue on the RR. The activated RR can then effect changes in cellular physiology, often by regulating gene expression. Two-component pathways thus often enable cells to sense and respond to stimuli by inducing changes in transcription.

Genes
sfcA (RP166_7960): malate dehydrogenase (oxaloacetate-decarboxylating) [K00027; EC 1.1.1.38]
dnaA (RP166_0010): chromosomal replication initiator protein [K02313]
citS (RP166_4740): malate:Na+ symporter [K11616]
citS (RP166_7950): malate:Na+ symporter [K11616]
